Nitrogen metabolism - Leptospira borgpetersenii L550
KEGG pathway lbl00910
Organism: Leptospira borgpetersenii L550 (Prokaryotes > Bacteria > Spirochaetota > Leptospira)
Genes are placed on KEGG's reference pathway by orthology. The organism may not use every step.
Class: Metabolism > Energy metabolism

The biological process of the nitrogen cycle is a complex interplay among different microorganisms catalyzing different reactions, where nitrogen is found in various oxidation states ranging from +5 in nitrate to -3 in ammonia. The core nitrogen cycle involves four reduction pathways and two oxidation pathways. Nitrogen fixation is the process of reducing atmospheric molecular nitrogen to ammonia, a biologically useful reduced form incorporated into amino acids and other vital compounds. The ability of fixing atmospheric nitrogen by the nitrogenase enzyme complex is present in restricted prokaryotes (diazotrophs). The other reduction pathways are assimilatory nitrate reduction and dissimilatory nitrate reduction both for conversion to ammonia, and denitrification. Denitrification is a respiration in which nitrate or nitrite is reduced as a terminal electron acceptor under low oxygen or anoxic conditions, producing gaseous nitrogen compounds (N2, NO and N2O) to the atmosphere. The two oxidation pathways are nitrification and anaerobic ammonium oxidation (anammox). Nitrification is the oxidation of ammonia (NH3) with oxygen into nitrite followed by the oxidation of nitrite into nitrate. The first step is performed by ammonia-oxidizing microorganisms (e.g., Nitrosomonas and Nitrosococcus) and the second step by nitrite-oxidizing microorganisms (e.g., Nitrobacter). Anammox is a biochemical process of oxidizing ammonium (NH4+) into dinitrogen gas (N2) using nitrite as an electron acceptor. It occurs in the anammoxosome, a membrane bound compartment inside the cytoplasm, of anammox bacteria (e.g., Planctomycetes).

## Reactions
  Nitrite => Nitric oxide. Nitric oxide + H2O + Ferricytochrome c <=> Nitrite + Ferrocytochrome c + H+ (R00783, EC 1.7.2.1). Catalysed by nitrite reductase (NO-forming): LBL_1157.
  Nitrite => Nitric oxide. Nitric oxide + H2O + Oxidized azurin <=> Nitrite + Reduced azurin + H+ (R00785, EC 1.7.2.1). Catalysed by nitrite reductase (NO-forming): LBL_1157.
  Ammonia => L-Glutamine. ATP + L-Glutamate + Ammonia <=> ADP + Orthophosphate + L-Glutamine (R00253, EC 6.3.1.2). Catalysed by glutamine synthetase: glnA (LBL_1991).
  L-Glutamate <=> Ammonia. L-Glutamate + NADP+ + H2O <=> 2-Oxoglutarate + Ammonia + NADPH + H+ (R00248, EC 1.4.1.13). Catalysed by glutamate synthase (NADPH) large chain: gltB (LBL_2337).
  L-Glutamine => L-Glutamate. 2 L-Glutamate + NADP+ <=> L-Glutamine + 2-Oxoglutarate + NADPH + H+ (R00114, EC 1.4.1.13). Catalysed by glutamate synthase (NADPH) large chain: gltB.
  CO2 => HCO3-. HCO3- + H+ <=> CO2 + H2O (R10092, EC 4.2.1.1). Catalysed by carbonic anhydrase: LBL_2497.
  2-Nitropropane => Nitrite. Ethylnitronate + Oxygen + Reduced FMN <=> Acetaldehyde + Nitrite + FMN + H2O (R00025, EC 1.13.12.16). Catalysed by nitronate monooxygenase: LBL_1940.
